One subsystem of AGORA2 Alistipes onderdonkii ERR1204041, a genome-scale metabolic model of Alistipes onderdonkii ERR1204041, version 2.01: 13 reactions and 16 genes.

1. Deoxyribokinase, EC 2.7.1.15
   ATP + 2-deoxy-D-ribose -> 2-deoxy-D-ribose 5-phosphate(2-) + ADP + proton  (cytosol)
   Genes: ERR1204041.contigs.RAST.CDS.1693 or ERR1204041.contigs.RAST.CDS.2792
   Rhea 30874; KEGG R02750; MetaNetX MNXR97781

2. 2-Deoxy-D-ribose-5-phosphate acetaldehyde-lyase, EC 4.1.2.4
   2-deoxy-D-ribose 5-phosphate(2-) <-> Acetaldehyde + Glyceraldehyde 3-phosphate  (cytosol)
   Genes: ERR1204041.contigs.RAST.CDS.1054
   MetaNetX MNXR50871

3. Transaldolase, EC 2.2.1.2
   Glyceraldehyde 3-phosphate + Sedoheptulose 7-phosphate <-> D-Erythrose 4-phosphate + D-Fructose 6-phosphate  (cytosol)
   Genes: ERR1204041.contigs.RAST.CDS.140 or ERR1204041.contigs.RAST.CDS.258 or ERR1204041.contigs.RAST.CDS.634 or ERR1204041.contigs.RAST.CDS.1336
   KEGG R01827; MetaNetX MNXR104715

4. Sedoheptulose 1,7-bisphosphate D-glyceraldehyde-3-phosphate-lyase, EC 4.1.2.13
   Sedoheptulose 1,7-bisphosphate <-> Dihydroxyacetone phosphate + D-Erythrose 4-phosphate  (cytosol)
   Genes: ERR1204041.contigs.RAST.CDS.1698 or ERR1204041.contigs.RAST.CDS.2517
   MetaNetX MNXR2186

5. Transketolase, EC 2.2.1.1
   D-Erythrose 4-phosphate + D-xylulose 5-phosphate(2-) <-> D-Fructose 6-phosphate + Glyceraldehyde 3-phosphate  (cytosol)
   Genes: ERR1204041.contigs.RAST.CDS.2021
   KEGG R01830; MetaNetX MNXR104869

6. Transketolase, EC 2.2.1.1
   alpha-D-Ribose 5-phosphate + D-xylulose 5-phosphate(2-) <-> Glyceraldehyde 3-phosphate + Sedoheptulose 7-phosphate  (cytosol)
   Genes: ERR1204041.contigs.RAST.CDS.2021
   MetaNetX MNXR104868

7. ATPSedoheptulose 7-phosphate 1-phosphotransferase, EC 2.7.1.11
   ATP + Sedoheptulose 7-phosphate -> ADP + proton + Sedoheptulose 1,7-bisphosphate  (cytosol)
   Genes: ERR1204041.contigs.RAST.CDS.2793 or ERR1204041.contigs.RAST.CDS.874
   MetaNetX MNXR4174

8. Ribokinase, EC 2.7.1.15
   ATP + D-ribose -> ADP + proton + alpha-D-Ribose 5-phosphate  (cytosol)
   Genes: ERR1204041.contigs.RAST.CDS.2792 or ERR1204041.contigs.RAST.CDS.1693
   MetaNetX MNXR103431

9. Phosphoribosylpyrophosphate Synthetase, EC 2.7.6.1
   ATP + alpha-D-Ribose 5-phosphate <-> AMP + proton + 5-Phospho-alpha-D-ribose 1-diphosphate  (cytosol)
   Genes: ERR1204041.contigs.RAST.CDS.1288
   MetaNetX MNXR103215

10. Ribose-5-Phosphate Isomerase, EC 5.3.1.6
   alpha-D-Ribose 5-phosphate <-> D-ribulose 5-phosphate(2-)  (cytosol)
   Genes: ERR1204041.contigs.RAST.CDS.3061
   MetaNetX MNXR104084

11. Ribulose 5-Phosphate 3-Epimerase, EC 5.1.3.1
   D-ribulose 5-phosphate(2-) <-> D-xylulose 5-phosphate(2-)  (cytosol)
   Genes: ERR1204041.contigs.RAST.CDS.3090
   KEGG R01529; MetaNetX MNXR104083

12. D-Ribulokinase, EC 2.7.1.47
   ATP + D-ribulose -> ADP + proton + D-ribulose 5-phosphate(2-)  (cytosol)
   Genes: ERR1204041.contigs.RAST.CDS.2478

13. L-ribulokinase (L-ribulose), EC 2.7.1.16
   ATP + L-Ribulose -> ADP + proton + L-Ribulose 5-phosphate  (cytosol)
   Genes: ERR1204041.contigs.RAST.CDS.2478
   MetaNetX MNXR5448

Subsystem: Pentose phosphate pathway